# Virion - Flavivirus and Alphavirus - Ursus arctos (brown bear)
KEGG pathway uah03264
Organism: Ursus arctos (brown bear) (Eukaryotes > Animals > Mammals > Carnivora)
The steps and any description are KEGG's general ones. This genome's genes are matched to them by orthology.
Class: Genetic Information Processing > Information processing in viruses

## Genes
TYRO3 (113242004): tyrosine-protein kinase receptor TYRO3 isoform X3 [K05116; EC 2.7.10.1]
CD209 (113242920): CD209 antigen isoform X1 [K06563]
PHB1 (113265601): prohibitin 1 isoform X2 [K17080]
HAVCR1 (113264012): hepatitis A virus cellular receptor 1 isoform X1 [K20413]
MXRA8 (113270635): matrix remodeling-associated protein 8 [K24402]
